Organism: Zea mays
Source: PlantRegMap
Method: promoter scan with the factor's binding motif, no further support

Genes with the motif in their promoter (504):
AC149828.2_FG002 AC185504.4_FG002 AC190496.1_FG002 AC190572.4_FG001 AC190933.3_FG004 AC194410.3_FG002 AC194905.2_FG003 AC197109.3_FG004 AC197714.3_FG004 AC198506.3_FG001 AC200234.3_FG001 AC202015.3_FG004 AC204552.3_FG001 AC204868.3_FG004 AC205008.4_FG002 AC205078.3_FG009 AC205376.4_FG003 AC205500.3_FG002 AC206156.3_FG003 AC208346.3_FG004 AC209871.3_FG002 AC210189.3_FG003 AC211504.4_FG001 AC214640.3_FG003 AC214765.3_FG001
AC214817.3_FG007 AC215201.3_FG008 AC217264.3_FG002 AC217577.1_FG003 AC217972.3_FG009 AC217972.3_FG010 AC218998.2_FG011 AC226736.2_FG002 AC231752.1_FG002 AC233866.1_FG006 AC233953.1_FG004 AC233967.1_FG002 AC233979.1_FG008 AC234161.1_FG010 AC234185.1_FG004 EREB46 GRMZM2G001334 GRMZM2G001577 GRMZM2G001648 GRMZM2G001803 GRMZM2G002297 GRMZM2G002440 GRMZM2G002499 GRMZM2G002536 GRMZM2G003182
GRMZM2G003937 GRMZM2G004054 GRMZM2G004290 GRMZM2G004799 GRMZM2G005486 GRMZM2G005619 GRMZM2G006178 GRMZM2G007953 GRMZM2G009717 GRMZM2G009843 GRMZM2G009888 GRMZM2G010801 GRMZM2G011422 GRMZM2G011523 GRMZM2G011624 GRMZM2G011746 GRMZM2G012874 GRMZM2G013038 GRMZM2G013704 GRMZM2G013730 GRMZM2G013971 GRMZM2G014594 GRMZM2G015703 GRMZM2G016153 GRMZM2G017186
GRMZM2G017290 GRMZM2G019744 GRMZM2G020761 GRMZM2G020920 GRMZM2G024350 GRMZM2G024563 GRMZM2G025078 GRMZM2G025742 GRMZM2G026576 GRMZM2G026802 GRMZM2G027105 GRMZM2G027311 GRMZM2G027431 GRMZM2G027472 GRMZM2G027695 GRMZM2G028234 GRMZM2G028570 GRMZM2G028685 GRMZM2G028709 GRMZM2G029385 GRMZM2G029506 GRMZM2G029845 GRMZM2G030444 GRMZM2G030628 GRMZM2G030784
GRMZM2G031496 GRMZM2G031572 GRMZM2G032640 GRMZM2G034684 GRMZM2G036217 GRMZM2G036464 GRMZM2G036918 GRMZM2G036980 GRMZM2G037912 GRMZM2G038279 GRMZM2G040821 GRMZM2G042034 GRMZM2G043117 GRMZM2G043183 GRMZM2G044493 GRMZM2G044576 GRMZM2G044818 GRMZM2G045286 GRMZM2G045544 GRMZM2G045977 GRMZM2G046348 GRMZM2G046359 GRMZM2G048561 GRMZM2G049057 GRMZM2G049159
GRMZM2G049190 GRMZM2G050730 GRMZM2G050741 GRMZM2G050883 GRMZM2G051045 GRMZM2G053531 GRMZM2G053557 GRMZM2G053830 GRMZM2G054227 GRMZM2G054468 GRMZM2G055413 GRMZM2G055960 GRMZM2G056505 GRMZM2G057037 GRMZM2G057113 GRMZM2G057329 GRMZM2G057525 GRMZM2G058078 GRMZM2G059020 GRMZM2G059308 GRMZM2G060067 GRMZM2G060167 GRMZM2G060507 GRMZM2G061537 GRMZM2G063575
GRMZM2G066602 GRMZM2G066978 GRMZM2G067231 GRMZM2G067476 GRMZM2G067764 GRMZM2G069317 GRMZM2G070284 GRMZM2G070389 GRMZM2G070475 GRMZM2G070765 GRMZM2G071582 GRMZM2G073003 GRMZM2G073634 GRMZM2G074599 GRMZM2G074689 GRMZM2G075463 GRMZM2G075690 GRMZM2G076257 GRMZM2G076474 GRMZM2G076841 GRMZM2G078092 GRMZM2G078238 GRMZM2G078360 GRMZM2G078946 GRMZM2G079321
GRMZM2G079832 GRMZM2G080871 GRMZM2G081016 GRMZM2G081310 GRMZM2G081912 GRMZM2G081955 GRMZM2G081963 GRMZM2G082181 GRMZM2G082792 GRMZM2G082853 GRMZM2G083788 GRMZM2G083812 GRMZM2G084570 GRMZM2G085176 GRMZM2G085934 GRMZM2G086418 GRMZM2G088874 GRMZM2G089121 GRMZM2G089357 GRMZM2G090061 GRMZM2G090647 GRMZM2G091478 GRMZM2G092008 GRMZM2G092021 GRMZM2G092648
GRMZM2G095164 GRMZM2G095595 GRMZM2G095811 GRMZM2G095826 GRMZM2G095865 GRMZM2G096343 GRMZM2G096610 GRMZM2G096753 GRMZM2G097084 GRMZM2G097568 GRMZM2G097827 GRMZM2G098800 GRMZM2G098857 GRMZM2G099002 GRMZM2G099367 GRMZM2G099860 GRMZM2G100086 GRMZM2G100176 GRMZM2G100403 GRMZM2G101069 GRMZM2G101689 GRMZM2G101874 GRMZM2G102968 GRMZM2G104649 GRMZM2G104955
GRMZM2G105266 GRMZM2G105855 GRMZM2G106028 GRMZM2G106493 GRMZM2G107639 GRMZM2G108166 GRMZM2G109140 GRMZM2G109595 GRMZM2G109977 GRMZM2G110423 GRMZM2G111309 GRMZM2G112074 GRMZM2G112159 GRMZM2G112263 GRMZM2G112609 GRMZM2G112640 GRMZM2G113159 GRMZM2G113420 GRMZM2G113761 GRMZM2G113959 GRMZM2G114619 GRMZM2G114789 GRMZM2G114924 GRMZM2G115398 GRMZM2G117028
GRMZM2G117556 GRMZM2G118241 GRMZM2G119305 GRMZM2G121070 GRMZM2G122199 GRMZM2G122584 GRMZM2G122892 GRMZM2G123029 GRMZM2G123204 GRMZM2G123805 GRMZM2G125520 GRMZM2G126148 GRMZM2G126468 GRMZM2G126572 GRMZM2G128914 GRMZM2G130149 GRMZM2G130230 GRMZM2G130477 GRMZM2G131539 GRMZM2G131638 GRMZM2G132248 GRMZM2G133057 GRMZM2G133481 GRMZM2G133631 GRMZM2G135045
GRMZM2G137211 GRMZM2G137286 GRMZM2G137477 GRMZM2G138097 GRMZM2G138964 GRMZM2G138995 GRMZM2G140752 GRMZM2G141208 GRMZM2G143050 GRMZM2G143512 GRMZM2G143599 GRMZM2G144440 GRMZM2G145058 GRMZM2G145396 GRMZM2G146158 GRMZM2G146926 GRMZM2G146945 GRMZM2G147454 GRMZM2G148709 GRMZM2G149580 GRMZM2G150014 GRMZM2G150166 GRMZM2G150762 GRMZM2G150791 GRMZM2G150838
GRMZM2G150962 GRMZM2G151249 GRMZM2G151319 GRMZM2G151720 GRMZM2G154890 GRMZM2G155220 GRMZM2G155464 GRMZM2G156320 GRMZM2G157046 GRMZM2G157443 GRMZM2G159002 GRMZM2G159570 GRMZM2G160273 GRMZM2G160325 GRMZM2G160958 GRMZM2G161368 GRMZM2G161544 GRMZM2G161891 GRMZM2G162131 GRMZM2G162333 GRMZM2G162764 GRMZM2G163081 GRMZM2G163594 GRMZM2G164084 GRMZM2G164311
GRMZM2G165179 GRMZM2G166985 GRMZM2G167018 GRMZM2G168431 GRMZM2G169962 GRMZM2G170099 GRMZM2G170128 GRMZM2G170934 GRMZM2G172322 GRMZM2G173532 GRMZM2G175250 GRMZM2G175253 GRMZM2G175983 GRMZM2G176355 GRMZM2G176721 GRMZM2G177412 GRMZM2G178254 GRMZM2G179120 GRMZM2G179703 GRMZM2G180622 GRMZM2G180979 GRMZM2G181030 GRMZM2G301355 GRMZM2G303964 GRMZM2G307440
GRMZM2G319138 GRMZM2G320949 GRMZM2G323731 GRMZM2G325247 GRMZM2G328695 GRMZM2G328893 GRMZM2G331032 GRMZM2G331524 GRMZM2G333448 GRMZM2G336875 GRMZM2G339736 GRMZM2G342426 GRMZM2G342509 GRMZM2G344521 GRMZM2G345983 GRMZM2G349603 GRMZM2G351599 GRMZM2G351716 GRMZM2G352926 GRMZM2G356452 GRMZM2G359217 GRMZM2G359746 GRMZM2G360021 GRMZM2G360589 GRMZM2G363535
GRMZM2G363728 GRMZM2G368556 GRMZM2G369652 GRMZM2G369882 GRMZM2G370044 GRMZM2G373023 GRMZM2G373447 GRMZM2G374030 GRMZM2G374777 GRMZM2G375448 GRMZM2G377743 GRMZM2G378717 GRMZM2G381129 GRMZM2G381933 GRMZM2G391473 GRMZM2G391795 GRMZM2G399700 GRMZM2G401561 GRMZM2G401848 GRMZM2G404081 GRMZM2G404682 GRMZM2G408458 GRMZM2G409224 GRMZM2G409245 GRMZM2G411956
GRMZM2G414114 GRMZM2G415157 GRMZM2G415955 GRMZM2G418749 GRMZM2G420012 GRMZM2G423486 GRMZM2G424651 GRMZM2G424857 GRMZM2G425136 GRMZM2G427620 GRMZM2G428438 GRMZM2G432662 GRMZM2G434500 GRMZM2G436250 GRMZM2G438606 GRMZM2G438722 GRMZM2G439951 GRMZM2G443560 GRMZM2G445634 GRMZM2G448776 GRMZM2G450488 GRMZM2G451792 GRMZM2G452996 GRMZM2G457346 GRMZM2G458249
GRMZM2G459166 GRMZM2G464976 GRMZM2G465728 GRMZM2G465812 GRMZM2G466897 GRMZM2G467338 GRMZM2G467497 GRMZM2G469142 GRMZM2G469371 GRMZM2G472638 GRMZM2G474531 GRMZM2G479318 GRMZM2G479610 GRMZM2G514631 GRMZM2G516883 GRMZM2G526748 GRMZM2G529587 GRMZM2G544441 GRMZM2G561444 GRMZM2G575323 GRMZM2G700158 GRMZM2G700159 GRMZM2G700200 GRMZM2G700411 GRMZM2G700498
GRMZM2G700863 GRMZM2G700901 GRMZM2G700998 GRMZM2G701004 GRMZM2G701689 GRMZM2G702163 GRMZM2G702419 GRMZM2G704100 GRMZM5G803886 GRMZM5G809078 GRMZM5G826984 GRMZM5G827218 GRMZM5G827266 GRMZM5G828466 GRMZM5G828630 GRMZM5G828886 GRMZM5G828987 GRMZM5G830549 GRMZM5G831584 GRMZM5G833625 GRMZM5G840699 GRMZM5G841044 GRMZM5G842494 GRMZM5G842517 GRMZM5G844703
GRMZM5G849471 GRMZM5G853950 GRMZM5G854731 GRMZM5G858300 GRMZM5G858884 GRMZM5G860632 GRMZM5G861357 GRMZM5G864166 GRMZM5G868423 GRMZM5G868641 GRMZM5G871928 GRMZM5G874091 GRMZM5G875431 GRMZM5G878308 GRMZM5G882986 GRMZM5G883043 GRMZM5G890636 GRMZM5G891834 GRMZM5G893864 GRMZM5G897980 GRMZM5G898907 GRMZM5G899151 GRMZM5G899188 GRMZM6G421392 GRMZM6G699895
MIR171l MIR482 opr7 sbp16

Regulon: GRMZM2G037128 targets
Family: Trihelix
